EMBL GEMs Oceanococcus atlanticus 22II S10r2: Transport, extracellular
Organism: Oceanococcus atlanticus 22II S10r2
22 reactions and 14 genes.
The model file names no subsystems; reactions are grouped by the subsystem or pathway that their identifiers have in BiGG, VMH, KEGG or MetaCyc, so a group may be only a fragment of its pathway.

1. Acetaldehyde reversible transport
   Acetaldehyde [extracellular space] <=> Acetaldehyde [cytosol]
   Genes: none (spontaneous)

2. L alanine reversible transport via proton symport
   L-Alanine [extracellular space] + H+ [extracellular space] <=> L-Alanine [cytosol] + H+ [cytosol]
   Genes: WP_083561251.1 or WP_083561656.1

3. Alanine-Sodium symporter
   L-Alanine [extracellular space] + Sodium [extracellular space] => L-Alanine [cytosol] + Sodium [cytosol]
   Genes: WP_083561251.1

4. Benzoate transport (diffusion)
   Benzoate [extracellular space] <=> Benzoate [cytosol]
   Genes: none (spontaneous)

5. Choline transport via proton symport
   Choline [extracellular space] + H+ [extracellular space] <=> Choline [cytosol] + H+ [cytosol]
   Genes: WP_083562927.1

6. CO2 transporter via diffusion
   CO2 [extracellular space] <=> CO2 [cytosol]
   Genes: none (spontaneous)

7. D-glucose transport in via proton symport
   D-Glucose [extracellular space] + H+ [extracellular space] => D-Glucose [cytosol] + H+ [cytosol]
   Genes: WP_083561554.1

8. Glycolate transport via proton symport, reversible
   Glycolate [extracellular space] + H+ [extracellular space] <=> Glycolate [cytosol] + H+ [cytosol]

9. Glycine reversible transport via proton symport
   Glycine [extracellular space] + H+ [extracellular space] <=> Glycine [cytosol] + H+ [cytosol]
   Genes: WP_083561251.1

10. H2O transport via diffusion
   H2O [extracellular space] <=> H2O [cytosol]
   Genes: none (spontaneous)

11. H2St
   Hydrogen sulfide [extracellular space] <=> Hydrogen sulfide [cytosol]
   Genes: none (spontaneous)

12. Potassium reversible transport  via proton symport
   H+ [extracellular space] + Potassium [extracellular space] => H+ [cytosol] + Potassium [cytosol]
   Genes: WP_083559775.1 or WP_083561131.1 or WP_083563290.1

13. L lactate reversible transport via proton symport
   H+ [extracellular space] + L-Lactate [extracellular space] <=> H+ [cytosol] + L-Lactate [cytosol]

14. Methanol diffusion
   Methanol [extracellular space] <=> Methanol [cytosol]

15. Sodium proton antiporter  HNA is 11
   Sodium [cytosol] + H+ [extracellular space] => H+ [cytosol] + Sodium [extracellular space]
   Genes: WP_083560255.1 or WP_083560262.1 or WP_083560265.1 or WP_083561300.1

16. Ammonia reversible transport
   Ammonium [extracellular space] <=> Ammonium [cytosol]
   Genes: WP_083562884.1 (can also be spontaneous)

17. NO transport (diffusion)
   Nitric oxide [extracellular space] <=> Nitric oxide [cytosol]

18. O2 transport  diffusion
   O2 [extracellular space] <=> O2 [cytosol]
   Genes: none (spontaneous)

19. Phosphate reversible transport via symport
   H+ [extracellular space] + Phosphate [extracellular space] <=> H+ [cytosol] + Phosphate [cytosol]
   Genes: WP_083558900.1

20. L proline reversible transport via proton symport
   H+ [extracellular space] + L-Proline [extracellular space] <=> H+ [cytosol] + L-Proline [cytosol]
   Genes: WP_083559352.1

21. Na+/Proline-L symporter
   Sodium [extracellular space] + L-Proline [extracellular space] => Sodium [cytosol] + L-Proline [cytosol]
   Genes: WP_083559352.1

22. Xanthosine transport in via proton symport
   H+ [extracellular space] + Xanthosine [extracellular space] <=> H+ [cytosol] + Xanthosine [cytosol]

Genes: WP_083561251.1, WP_083561656.1, WP_083562927.1, WP_083561554.1, WP_083559775.1, WP_083561131.1, WP_083563290.1, WP_083560255.1, WP_083560262.1, WP_083560265.1, WP_083561300.1, WP_083562884.1, WP_083558900.1, WP_083559352.1